Arginine biosynthesis in Thermocaproicibacter melissae MDTJ8

Genome GCF_024498295.1 (Clostridia); 10 of 12 orthologous groups present.

- ArgJ, Glutamate N-acetyltransferase (ornithine transacetylase) (COG1364; EC 2.3.1.1;EC 2.3.1.35): NOG13_RS07625 (WP_283109974.1, 408 aa)
- ArgB, N-acetylglutamate kinase (COG0548; EC 2.7.2.8): NOG13_RS07620 (WP_283109973.1, 285 aa)
- ArgC, N-acetyl-gamma-glutamylphosphate reductase (COG0002; EC 1.2.1.38): NOG13_RS07630 (WP_283109975.1, 344 aa)
- ArgD, Acetylornithine aminotransferase (COG4992; EC 2.6.1.11;EC 2.6.1.17): NOG13_RS07615 (WP_283109972.1, 390 aa)
- ArgE, Acetylornithine deacetylase (COG0624; EC 3.5.1.16): NOG13_RS05760 (WP_283109629.1, 459 aa)
- CarA, Carbamoylphosphate synthase small subunit (COG0505; EC 6.3.5.5): NOG13_RS03365 (WP_283110871.1, 358 aa)
- CarB, Carbamoylphosphate synthase large subunit (COG0458; EC 6.3.5.5): NOG13_RS03370 (WP_283110872.1, 1071 aa)
- ArgF, Ornithine carbamoyltransferase (COG0078; EC 2.1.3.3): NOG13_RS07610 (WP_283109971.1, 303 aa)
- ArgG, Argininosuccinate synthase (COG0137; EC 6.3.4.5): NOG13_RS07640 (WP_283109977.1, 407 aa)
- ArgH, Argininosuccinate lyase (COG0165; EC 4.3.2.1): NOG13_RS07635 (WP_283109976.1, 459 aa)
Not found in this genome: ArgA (COG1246), ArgD (COG0160)
